Organism: Helicobacter bilis ATCC 43879. Proteins placed by automatic annotation (unreviewed entries).

Member: 3-deoxy-8-phosphooctulonate synthase (EC 2.5.1.55). Genes: kdsA (HRAG_01060, C3XG64)
  D-arabinose 5-phosphate + phosphoenolpyruvate + H2O = 3-deoxy-alpha-D-manno-2-octulosonate-8-phosphate + phosphate [RHEA:14053]

Pathway: lipopolysaccharide biosynthesis (bacterial outer membrane biogenesis) in Helicobacter bilis ATCC 43879.
